Clusters of the STRING functional association network
Organism: Capsicum annuum

Lumenal side of membrane, and Respiratory supercomplex factor 2, mitochondrial: T459_21810, T459_25108, T459_33268, T459_10710, T459_00272, T459_04079, T459_35077, T459_22115, T459_07276, T459_02217
Lumenal side of membrane, and Leucine rich repeat 4: T459_25108, T459_10710, T459_35077, T459_07276, T459_02217
Mixed, incl. Protein phosphatase PTC7 homolog, and Response regulator receiver domain: T459_25886, T459_27224, T459_05059, T459_34218, T459_30463, T459_22540, T459_23361, T459_20936, T459_08938, T459_05939, T459_02212, T459_03577
Mixed, incl. Protein phosphatase PTC7 homolog, and Factor of DNA methylation 1-5/IDN2 , domain XH: T459_25886, T459_05059, T459_30463, T459_22540, T459_20936, T459_05939, T459_03577
Mixed, incl. Response regulator receiver domain, and Purple acid phosphatase-like: T459_27224, T459_34218, T459_23361, T459_08938, T459_02212
Mixed, incl. S1/P1 nuclease, and Kelch: T459_23585, T459_05691, T459_16372, T459_16292, T459_20080, T459_19815, T459_29234, T459_31279, T459_31336, T459_26830, T459_27800, T459_27796, T459_25531, T459_26343, T459_23130, T459_23399, T459_15795, T459_15918, T459_17223, T459_18005, T459_14143, T459_12720, T459_09643, T459_04302, T459_05692, T459_06721, T459_02077, T459_03887
Mixed, incl. S1/P1 nuclease, and Proteinase inhibitor I20: T459_23585, T459_05691, T459_16372, T459_16292, T459_20080, T459_19815, T459_29234, T459_31336, T459_26830, T459_27800, T459_27796, T459_26343, T459_15795, T459_15918, T459_17223, T459_14143, T459_12720, T459_09643, T459_04302, T459_05692, T459_02077, T459_03887
Mixed, incl. S1/P1 nuclease, and Coilin: T459_05691, T459_31336, T459_26830, T459_27800, T459_27796, T459_26343, T459_15795, T459_14143, T459_05692, T459_02077, T459_03887
Mixed, incl. Protein parting dancers, and Plant specific eukaryotic initiation factor 4B: T459_31336, T459_27796, T459_26343, T459_15795, T459_02077, T459_03887
S1/P1 nuclease, and Coilin: T459_05691, T459_26830, T459_27800, T459_14143, T459_05692
Mixed, incl. Nuclear protein Es2, and LysM and putative peptidoglycan-binding domain-containing protein 1-4: T459_23585, T459_16372, T459_19815, T459_29234, T459_12720, T459_09643, T459_04302
OST-HTH associated domain, and Kelch: T459_31279, T459_25531, T459_23130, T459_23399, T459_18005, T459_06721
Mostly uncharacterized, incl. Extracellular matrix, and Shu complex: T459_23252, T459_23264, T459_03183, T459_11711, T459_11861, T459_27951, T459_06742, T459_05546, T459_32614, T459_07174, T459_04811, T459_10435, T459_00589, T459_18347, T459_18877, T459_10184, T459_32138, T459_31762, T459_28666, T459_25023, T459_25482, T459_24483, T459_20999, T459_15800, T459_14926, T459_12548, T459_12827, T459_09954, T459_10185, T459_10522, T459_01252, T459_01829, T459_02958
Mixed, incl. Plantacyanin, and Meiotic sister chromatid cohesion: T459_23252, T459_03183, T459_32614, T459_04811, T459_18347, T459_10184, T459_32138, T459_28666, T459_25023, T459_25482, T459_20999, T459_15800, T459_12548, T459_12827, T459_09954, T459_10185, T459_10522, T459_02958
Mixed, incl. Plantacyanin, and Fatty-acid-binding protein 1: T459_23252, T459_04811, T459_10184, T459_32138, T459_28666, T459_25482, T459_15800, T459_12548, T459_10185, T459_10522, T459_02958
Mixed, incl. Plantacyanin, and Phosphatidylethanolamine-binding protein: T459_23252, T459_10184, T459_32138, T459_25482, T459_02958
Mixed, incl. Shu complex, and E3 ubiquitin-protein ligase RNF170: T459_11711, T459_11861, T459_27951, T459_06742, T459_05546, T459_07174, T459_10435, T459_00589, T459_18877, T459_31762, T459_01829
Mixed, incl. E3 ubiquitin-protein ligase RNF170, and Protein of unknown function DUF1118: T459_11861, T459_06742, T459_07174, T459_10435, T459_18877, T459_01829
Mixed, incl. LIM domain, and Zinc-ribbon: T459_24161, T459_26464, T459_02832, T459_09539, T459_10254, T459_13522, T459_00994, T459_23226, T459_01835, T459_01836, T459_32493, T459_35832, T459_32562, T459_32556, T459_29376, T459_28095, T459_25114, T459_25113, T459_25272, T459_21375, T459_21776, T459_17672, T459_17758, T459_14831, T459_11111, T459_11918, T459_13511, T459_10389, T459_05948, T459_00337, T459_02239, T459_03888
Mixed, incl. Zinc-ribbon, and LIM domain: T459_24161, T459_26464, T459_02832, T459_13522, T459_00994, T459_23226, T459_01835, T459_01836, T459_32493, T459_35832, T459_32562, T459_32556, T459_29376, T459_28095, T459_25114, T459_25113, T459_21375, T459_21776, T459_17672, T459_14831, T459_11111, T459_11918, T459_13511, T459_10389, T459_05948, T459_02239
Mixed, incl. LIM domain, and RGS domain: T459_24161, T459_26464, T459_02832, T459_23226, T459_32562, T459_32556, T459_29376, T459_28095, T459_25114, T459_25113, T459_21375, T459_21776, T459_14831, T459_11111, T459_11918, T459_02239
Mixed, incl. LIM domain, and RGS domain: T459_26464, T459_02832, T459_23226, T459_29376, T459_28095, T459_25114, T459_25113, T459_21375, T459_21776, T459_14831, T459_11918
Mixed, incl. Acyclic terpene utilisation, and GPI-anchored protein At5g19230-like: T459_02832, T459_23226, T459_28095, T459_25114, T459_21776
MADS: T459_24161, T459_32562, T459_32556, T459_11111, T459_02239
Zinc-ribbon, and Protein of unknown function DUF863, plant: T459_13522, T459_00994, T459_01835, T459_01836, T459_32493, T459_35832, T459_17672, T459_13511, T459_10389, T459_05948
Zinc-ribbon, and Programmed cell death involved in cell development: T459_00994, T459_01835, T459_32493, T459_13511, T459_05948
Mixed, incl. Bud13, and Cyclophilin-type peptidyl-prolyl cis-trans isomerase, cyclophilin A-like: T459_21599, T459_10803, T459_11603, T459_29064, T459_29455, T459_24703, T459_23720, T459_20158, T459_10373, T459_10372, T459_05983, T459_06576, T459_06611, T459_06634, T459_01184
LIM domain, and Class I myosin tail homology domain: T459_09539, T459_10254, T459_25272, T459_17758, T459_00337, T459_03888
Endoplasmic reticulum localization, and Steroid binding: T459_02927, T459_23467, T459_34789, T459_03311, T459_28022, T459_23828, T459_04049, T459_04246, T459_05798, T459_00294, T459_00715, T459_16443, T459_02121, T459_34485, T459_33957, T459_33435, T459_25236, T459_25614, OBP, T459_24490, T459_22294, T459_19600, T459_20686, T459_15544, T459_12038, T459_13239, T459_13241, T459_13243, T459_13238, T459_13242, T459_13240, T459_09305, T459_09304, T459_06700, T459_00555
Endoplasmic reticulum localization, and Steroid binding: T459_02927, T459_23467, T459_34789, T459_03311, T459_23828, T459_04049, T459_04246, T459_05798, T459_00715, T459_16443, T459_34485, T459_33957, T459_33435, T459_25236, T459_25614, OBP, T459_24490, T459_22294, T459_19600, T459_20686, T459_12038, T459_13239, T459_13241, T459_13243, T459_13242, T459_09305, T459_09304, T459_06700, T459_00555
Endoplasmic reticulum localization, and Oxysterol-binding protein: T459_02927, T459_23467, T459_34789, T459_03311, T459_23828, T459_04049, T459_04246, T459_05798, T459_00715, T459_16443, T459_34485, T459_33957, T459_33435, T459_25236, T459_25614, OBP, T459_24490, T459_22294, T459_19600, T459_20686, T459_12038, T459_13241, T459_06700, T459_00555
Endoplasmic reticulum localization, and Oxysterol-binding protein: T459_02927, T459_23467, T459_34789, T459_03311, T459_04246, T459_05798, T459_00715, T459_16443, T459_34485, T459_33435, T459_25236, T459_25614, OBP, T459_24490, T459_22294, T459_19600, T459_20686, T459_12038, T459_00555
Oxysterol-binding protein, and MSP (Major sperm protein) domain: T459_02927, T459_34789, T459_03311, T459_05798, T459_00715, T459_34485, T459_33435, T459_25236, T459_25614, OBP, T459_24490, T459_19600, T459_12038, T459_00555
Mixed, incl. Bud13, and Cyclophilin-type peptidyl-prolyl cis-trans isomerase, cyclophilin A-like: T459_21599, T459_11603, T459_24703, T459_23720, T459_10373, T459_05983, T459_06576, T459_06611, T459_06634, T459_01184
Oxysterol-binding protein, and phosphatidylinositol-4-phosphate phosphatase activity: T459_02927, T459_34485, T459_25614, T459_24490, T459_19600
MSP (Major sperm protein) domain, and Oxysterol-binding protein, conserved site: T459_34789, T459_05798, T459_00715, T459_33435, OBP
Cyclophilin-type peptidyl-prolyl cis-trans isomerase, cyclophilin A-like, and PWI domain: T459_21599, T459_10373, T459_05983, T459_06611, T459_01184
Mixed, incl. Nonaspanin (TM9SF), and Lung seven transmembrane receptor: T459_21226, T459_24498, T459_33583, T459_05950, T459_04514, T459_09260, T459_11985, T459_13787, T459_11383, T459_16360, T459_17128, T459_16612, T459_18945, T459_34377, T459_29281, T459_25490, T459_25596, T459_21191, T459_20446, T459_21023, T459_17231, T459_17419, T459_18232, T459_14690, T459_12641, T459_12754, T459_08170, T459_09753, T459_10844, T459_04718, T459_04716, T459_20897
Mixed, incl. Lung seven transmembrane receptor, and Probable O-methyltransferase UstE-like: T459_21226, T459_24498, T459_33583, T459_05950, T459_04514, T459_09260, T459_11985, T459_11383, T459_16360, T459_16612, T459_18945, T459_34377, T459_25490, T459_25596, T459_20446, T459_21023, T459_17419, T459_18232, T459_14690, T459_12754, T459_08170, T459_09753, T459_10844, T459_04718, T459_04716, T459_20897
Mixed, incl. Lung seven transmembrane receptor, and Probable O-methyltransferase UstE-like: T459_21226, T459_24498, T459_33583, T459_05950, T459_04514, T459_09260, T459_11985, T459_11383, T459_16360, T459_16612, T459_18945, T459_34377, T459_25490, T459_25596, T459_20446, T459_21023, T459_14690, T459_12754, T459_08170, T459_10844
